Organism: Halopenitus malekzadehii. Proteins placed by automatic annotation (unreviewed entries).

Sub-pathway: 5-phospho-alpha-D-ribose 1-diphosphate from D-ribose 5-phosphate (route I)
Step 1 of 1: ribose-phosphate diphosphokinase (EC 2.7.6.1). Genes: prs (SAMN05192561_10815, A0A1H6J5F8)
  D-ribose 5-phosphate + ATP = 5-phospho-alpha-D-ribose 1-diphosphate + AMP + H(+) [RHEA:15609]

Pathway: 5-phospho-alpha-D-ribose 1-diphosphate biosynthesis (metabolic intermediate biosynthesis) in Halopenitus malekzadehii.
